Organism: Actinoplanes xinjiangensis. Proteins placed by automatic annotation (unreviewed entries).

Member: thymidylate synthase (EC 2.1.1.45). Genes: thyA (BC793_10312, A0A316FPQ9)
  dUMP + (6R)-5,10-methylene-5,6,7,8-tetrahydrofolate = 7,8-dihydrofolate + dTMP [RHEA:12104]

Pathway: dTTP biosynthesis (pyrimidine metabolism) in Actinoplanes xinjiangensis.
